Organism: Carica papaya
Source: PapayaCyc enzyme list, placed on PMN pathways by enzyme name (computationally predicted pathway/genome database)

Reaction steps:
1. UDP-α-D-glucose + coniferyl alcohol => H+ + coniferin + UDP (EC 2.4.1.111)
   enzyme: coniferyl alcohol glucosyltransferase, encoded by EVM.TU.SUPERCONTIG_21.166, EVM.TU.SUPERCONTIG_200.20
   follows step 2
2. H2O + coniferin => coniferyl alcohol + D-glucopyranose (EC 3.2.1.126)
   no enzyme is linked to this step in the database

Genes (2): EVM.TU.SUPERCONTIG_21.166, EVM.TU.SUPERCONTIG_200.20

Pathway name: coniferin metabolism

Identifier: PWY-116
Pathway class: Lignin Biosynthesis; Phenylpropanoid Derivative Degradation
Evidence in the reference record: experimental
References: PMID 11042211, 10973093, 5593877, 4731963, 11430981, 15907484, 11960740, 14503002, 10430877, 14709025, 15986215, 7765617, 7724669, 10412914, 27355, 10853, 6210530, 15144378

Summary (from the reference record of this pathway):
General background: Glucosyltransferases as one subclass of glycosyltransferases are involved in the glucosylation of a broad variety of secondary plant metabolites, amongst them monolignols involved in the metabolic sequence of lignin biosynthesis. Modifying enzymes such as the multigene family of glucosyltransferases contribute to the plasticity of metabolism where corresponding products are either involved in a particular biosynthetic route or may act as gateways into different metabolic pathways [PMID 11042211] [PMID 10973093]. The presence and significance to lignification of glucosylated cinnamyl alcohols in the cambium of woody plants were emphasized several decades ago by Freudenberg [PMID 5593877]. Although glucosyltransferases in general may cover a broad substrate spectrum it has been demonstrated that certain glucosyltransferases exhibit a rather strict specificity towards their substrates [PMID 4731963] [PMID 11430981] [PMID 15907484]. Extensive research has revised the view about how the metabolic sequence for lignin formation proceeds in plants. It appears that the interconversion of lignin precursors may occur at varied points along the lignification pathway, along a preferred metabolic route, but most probably not at the phenylpropanoid acid stage [PMID 11960740] [PMID 14503002]. Furthermore, the ratio of guaiacyl to syringyl units can be modified at the level of CoA esters, cinnamyl aldehydes [PMID 10430877], cinnamyl alcohols [PMID 14709025] and monolignol glucosides. However, it is still a matter of debate whether and to what extent monomeric alcohol and aldehyde glucosides are involved in the in vivo lignin biosynthesis [PMID 11430981] [PMID 15986215] and more research is needed to address this issue. The CAGT activity obtained from seasonal harvests of cambium and developing xylem appeared synchronously with resumption of cambial cell-division activity and is, as its product coniferin, completely undetectable in dormant tissues. This link between cambial and enzymatic activity still remains to be demonstrated for the enzymatic counterpart of this pathway, the coniferin specific β-glucosidase [PMID 7765617] [PMID 7724669] [PMID 10412914] which liberates the aglycones and makes them available for the final assembly of lignin. The turnover of coniferin in pine seedlings has been measured with a half life in the order of 60 to 120 hr, but a quantitative correlation between coniferin turnover and lignification could not be established [PMID 27355]. Coniferin accumulation appears to be under hormonal control. The metabolization of exogenous coniferin in dependence on hormone supplements has been demonstrated in cell cultures of Pinus strobus cambium. A combination of auxin-cytokinin in the media quickly abolished exogenous applied coniferin whereas the control experiment (auxin and cytokinin alone) had no such effect. It was discussed that a defined ratio of auxin to cytokinin promotes coniferin hydrolysis as demonstrated in various plant tissues and that the varying ratio of this plant hormones throughout the cambial region may be the regulative principle for the observed spatial and temporal phenomenon of accumulation or disappearance of coniferin. Proof for the significance of exogenous and endogenous signals on the biosynthesis of phenylpropanoids and their derivatives is also the recently published accumulation of coniferin and syringin upon light induction in roots of Arabidopsis thaliana [PMID 15144378]. The reported coniferin accumulation is the result of a high-irradiance response (HIR) demonstrating the involvement of primary photoreceptors such as phytochrome and cryptochrome. About the pathway: The most prominent monolignol glucoside accumulating in a variety of plants is the 4-O-β-D-glucopyranoside of trans-coniferyl alcohol, i.e. coniferin. The enzyme catalyzing the formation of coniferin has been purified from different plant sources [PMID 10853] and appears to be most active in developing xylem of gymnosperms [PMID 6210530] [PMID 11430981]. The UDPG:coniferyl alcohol glucosyltransferase (CAGT) also glucosylates sinapyl alcohol with high efficiency in pine cambium and cell cultures of Forsythia and Rosa spec. [PMID 10853]. In addition, coniferyl and sinapyl aldehydes have been converted with comparable catalytic efficiency [PMID 6210530] [PMID 11430981] [PMID 10853] (monolignol glucosides biosynthesis). The coniferin specific β-glucosidase (and isomers thereof) was isolated from the differentiating xylem of pines and characterized with regard to biochemical and molecular features [PMID 7765617] [PMID 7724669] [PMID 10412914]. The β-glucosidase specifically acts on coniferin and syringin and has been shown to be exclusively localized to the differentiating xylem [PMID 7724669] supporting a potential role of the enzyme in the lignification process. The in vitro finding that coniferylaldehyde glucoside can be enzymatically derive from coniferin and that the aldehyde glucoside can be deglucosylated to yield coniferylaldehyde suggest an alternative pathway for coniferin to enter the monolignol biosynthetic route [PMID 15986215].
